Organism: Capsella grandiflora
Source: PlantRegMap
Method: promoter motif matches that lie in conserved elements or pass the FunTFBS conservation filter

Targets with a functional binding site (FunTFBS) (17):
Cagra.0239s0022, Cagra.1822s0018, Cagra.3519s0022, Cagra.1561s0052, Cagra.4894s0030, Cagra.3519s0002, Cagra.1036s0058, Cagra.23502s0004, Cagra.12076s0004, Cagra.11305s0002, Cagra.4894s0029, Cagra.2438s0015, Cagra.23502s0005, Cagra.2515s0019, Cagra.3519s0023, Cagra.2387s0008, Cagra.1655s0047

Targets with a motif in a conserved element (133):
Cagra.0418s0013, Cagra.2350s0068, Cagra.2175s0036, Cagra.10846s0003, Cagra.3501s0073, Cagra.27134s0001, Cagra.1671s0009, Cagra.0202s0072, Cagra.1226s0057, Cagra.1671s0002, Cagra.0891s0070, Cagra.0635s0016, Cagra.1671s0290, Cagra.0570s0033, Cagra.2961s0032, Cagra.3501s0074, Cagra.10198s0008, Cagra.1508s0023, Cagra.1062s0060, Cagra.0566s0016, Cagra.3359s0004, Cagra.4395s0181, Cagra.10427s0029, Cagra.0434s0024, Cagra.3359s0002,
Cagra.3631s0011, Cagra.0946s0035, Cagra.0090s0020, Cagra.1194s0009, Cagra.0179s0031, Cagra.3356s0085, Cagra.1777s0037, Cagra.1398s0011, Cagra.4440s0007, Cagra.1365s0001, Cagra.2625s0004, Cagra.0050s0047, Cagra.0844s0002, Cagra.0133s0122, Cagra.4348s0006, Cagra.2179s0054, Cagra.1671s0291, Cagra.0096s0009, Cagra.0701s0018, Cagra.3782s0011, Cagra.3954s0005, Cagra.4003s0050, Cagra.1110s0008, Cagra.6942s0035, Cagra.0495s0024,
Cagra.4739s0007, Cagra.6942s0012, Cagra.2243s0006, Cagra.3501s0021, Cagra.2346s0018, Cagra.0086s0034, Cagra.5163s0011, Cagra.0084s0015, Cagra.1268s0008, Cagra.0094s0018, Cagra.1255s0004, Cagra.6777s0012, Cagra.1642s0034, Cagra.10304s0006, Cagra.3501s0129, Cagra.10304s0007, Cagra.3356s0076, Cagra.4243s0018, Cagra.4909s0041, Cagra.0216s0016, Cagra.2238s0064, Cagra.0925s0079, Cagra.0133s0114, Cagra.2231s0011, Cagra.3527s0002,
Cagra.6845s0032, Cagra.0946s0036, Cagra.5249s0027, Cagra.0596s0014, Cagra.0844s0025, Cagra.11598s0007, Cagra.2969s0014, Cagra.0897s0073, Cagra.0086s0011, Cagra.0277s0019, Cagra.2350s0019, Cagra.9536s0013, Cagra.2552s0007, Cagra.0448s0004, Cagra.0133s0029, Cagra.0575s0002, Cagra.4306s0020, Cagra.1317s0054, Cagra.3782s0014, Cagra.0050s0039, Cagra.0447s0006, Cagra.5641s0006, Cagra.0263s0019, Cagra.8563s0002, Cagra.0878s0010,
Cagra.0334s0008, Cagra.23907s0015, Cagra.0248s0073, Cagra.6942s0013, Cagra.6952s0002, Cagra.3954s0006, Cagra.1383s0030, Cagra.2315s0005, Cagra.0799s0006, Cagra.0891s0007, Cagra.6034s0001, Cagra.0664s0036, Cagra.0090s0019, Cagra.0926s0079, Cagra.3356s0077, Cagra.16111s0010, Cagra.1905s0010, Cagra.1889s0001, Cagra.1725s0008, Cagra.0751s0007, Cagra.6034s0002, Cagra.11598s0006, Cagra.0096s0080, Cagra.0050s0133, Cagra.0799s0029,
Cagra.4031s0027, Cagra.0562s0039, Cagra.0799s0007, Cagra.0456s0010, Cagra.1618s0014, Cagra.14026s0005, Cagra.0342s0003, Cagra.4243s0012

Regulon: Cagra.1111s0013 targets
